One subsystem of Path2Models BMID000000140699, a genome-scale metabolic model of Micromonospora sp. (strain L5): 10 reactions and 20 genes.
The model assigns no subsystems; reactions are grouped by the KEGG pathway of their KEGG reaction, so a group may be only a fragment of its pathway. Arrows are two-way because the pipeline did not curate directions.

- glycerone phosphate <-> D-glyceraldehyde 3-phosphate in the intracellular. D-glyceraldehyde-3-phosphate aldose-ketose-isomerase (EC 5.3.1.1), encoded by ML5_3968 or MetaCyc_GHVN_4024_MONOMER. KEGG R01015.
- beta-D-glucose 6-phosphate(2-) <-> 1D-myo-inositol 3-phosphate(2-) in the intracellular. 1D-myo-inositol-3-phosphate lyase (isomerizing) (EC 5.5.1.4), encoded by ML5_3514 or ML5_5774 or ML5_6236 or MetaCyc_GHVN_3565_MONOMER or MetaCyc_GHVN_5833_MONOMER or MetaCyc_GHVN_6302_MONOMER. KEGG R07324.
- H2O + 1D-myo-inositol 3-phosphate(2-) <-> myo-inositol + phosphate in the intracellular. 1D-myo-Inositol 3-phosphate phosphohydrolase (EC 3.1.3.25), encoded by ML5_1852 or ML5_5018 or MetaCyc_GHVN_1015_MONOMER or MetaCyc_GHVN_1879_MONOMER or MetaCyc_GHVN_2929_MONOMER or MetaCyc_GHVN_5076_MONOMER or MetaCyc_GHVN_5842_MONOMER or MetaCyc_GHVN_6202_MONOMER. KEGG R01187.
- H(+) + NADH(2-) + 2,4,6/3,5-pentahydroxycyclohexanone <-> myo-inositol + NAD(+) in the intracellular. myo-Inositol:NAD+ 2-oxidoreductase (EC 1.1.1.18), encoded by ML5_0854 or ML5_5784. KEGG R01183.
- H2O + 1D-myo-inositol 4-phosphate(2-) <-> myo-inositol + phosphate in the intracellular. 1D-myo-Inositol 4-phosphate phosphohydrolase (EC 3.1.3.25), encoded by ML5_1852 or ML5_5018. KEGG R01186.
- H2O + 1D-myo-inositol 1-phosphate(2-) <-> myo-inositol + phosphate in the intracellular. 1D-myo-Inositol 1-phosphate phosphohydrolase (EC 3.1.3.25), encoded by ML5_1852 or ML5_5018 or MetaCyc_GHVN_1015_MONOMER or MetaCyc_GHVN_1879_MONOMER or MetaCyc_GHVN_2929_MONOMER or MetaCyc_GHVN_5076_MONOMER or MetaCyc_GHVN_5842_MONOMER or MetaCyc_GHVN_6202_MONOMER. KEGG R01185.
- CoA + 3-oxopropanoate + NAD(+) <-> NADH(2-) + CO(2) + acetyl-CoA(4-) in the intracellular. 3-Oxopropanoate:NAD+ oxidoreductase (decarboxylating, CoA-acetylating) (EC 1.2.1.-, 1.2.1.18, 1.2.1.27), encoded by ML5_3235 or MetaCyc_GHVN_3280_MONOMER. KEGG R00705.
- CO(2) + acetyl-CoA(4-) + NADPH <-> CoA + 3-oxopropanoate + NADP(+) in the intracellular. 3-Oxopropanoate:NADP+ oxidoreductase (decarboxylating, CoA-acetylating) (EC 1.2.1.-, 1.2.1.18), encoded by ML5_3235. KEGG R00706.
- H(+) + NADH(2-) + 2D-2,3,5/4,6-pentahydroxycyclohexanone <-> 1D-chiro-inositol + NAD(+) in the intracellular. D-chiro-inositol:NAD+ oxidoreductase (EC 1.1.1.18, 1.1.1.n6), encoded by ML5_0854 or ML5_5784. KEGG R09951.
- H2O + 1-phosphatidyl-1D-myo-inositol 3,4-bisphosphate <-> H(+) + 1D-myo-inositol 1,4,5-trisphosphate + 1,2-diacyl-sn-glycerol in the intracellular. 1-Phosphatidyl-1D-myo-inositol-4,5-bisphosphate inositoltrisphosphohydrolase (EC 3.1.4.11), no gene assigned. KEGG R03435.

Genes: ML5_3968, MetaCyc_GHVN_4024_MONOMER, ML5_3235, MetaCyc_GHVN_3280_MONOMER, ML5_1852, ML5_5018, MetaCyc_GHVN_1015_MONOMER, MetaCyc_GHVN_1879_MONOMER, MetaCyc_GHVN_2929_MONOMER, MetaCyc_GHVN_5076_MONOMER, MetaCyc_GHVN_5842_MONOMER, MetaCyc_GHVN_6202_MONOMER, ML5_3514, ML5_5774, ML5_6236, MetaCyc_GHVN_3565_MONOMER, MetaCyc_GHVN_5833_MONOMER, MetaCyc_GHVN_6302_MONOMER, ML5_0854, ML5_5784

Subsystem: Inositol phosphate metabolism